A KEGG organism pathway
Organism: Equus caballus (horse) (Eukaryotes > Animals > Mammals > Perissodactyla)
Genes are placed on KEGG's reference pathway by orthology. The organism may not use every step.

## Interactions and regulation (reference wiring, genes placed by orthology)
  TGFA activates EGFR.
  EGFR activates SHC1 group (SHC1, SHC2, SHC3, SHC4) and PIK3CD group (PIK3CD, PIK3CB, PIK3CA, PIK3R1, PIK3R3, PIK3R2).
  EGFR indirectly activates PLCG1/PLCG2.
  SHC1 group activates GRB2.
  GRB2 activates SOS1/SOS2.
  SOS1/SOS2 activates HRAS group (HRAS, KRAS, NRAS, 100051785 [KRAS]).
  HRAS group activates ARAF/BRAF/RAF1.
  ARAF/BRAF/RAF1 activates MAP2K1/MAP2K2 by phosphorylation.
  MAP2K1/MAP2K2 activates MAPK1/MAPK3 by phosphorylation.
  PLCG1/PLCG2 activates D-myo-Inositol 1,4,5-trisphosphate and Diacylglycerol.
  Diacylglycerol activates PRKCA/PRKCB/PRKCG.
  PRKCA/PRKCB/PRKCG activates ELK1.
  PIK3CD group activates Phosphatidylinositol-3,4,5-trisphosphate.
  Phosphatidylinositol-3,4,5-trisphosphate activates AKT3/AKT1/AKT2.
  AKT3/AKT1/AKT2 indirectly activates MTOR.
  AKT3/AKT1/AKT2 inhibits BAD.
  BAD inhibits BCL2L1.
  MTOR activates RPS6KB2/RPS6KB1.
  Calcium cation activates PRKCA/PRKCB/PRKCG.
  RB1 has lost its interaction with E2F1/E2F2/E2F3.
  IGF2 activates IGF1R.
  IGF1R activates SHC1 group and PIK3CD group.
  TERT activates DNA.
  PTEN has lost its interaction with Phosphatidylinositol-3,4,5-trisphosphate.
  TP53 has lost its interaction with CDKN1A, GADD45G/GADD45B/GADD45A, BAX, BAK1, DDB2 and POLK.
  100146270 [CDKN2A] has lost its interaction with the complex of CDK4/CDK6 + CCND1.
  The complex of CDK4/CDK6 + CCND1 phosphorylates RB1.
  RB1 dissociates from E2F1/E2F2/E2F3.
  TGFB1 group (TGFB1, TGFB2, TGFB3, 111771316 [TGFB2]) activates the complex of TGFBR1 + TGFBR2.
  The complex of TGFBR1 + TGFBR2 has lost its interaction with SMAD2/SMAD3.
  SMAD2/SMAD3 binds SMAD4.
  WNT1 group (WNT1, WNT2, WNT2B, WNT3, WNT3A, WNT4, WNT5B, WNT5A, WNT6, WNT7B, WNT7A, WNT8B, WNT8A, WNT9A, WNT9B, WNT10B, WNT10A, WNT11, WNT16, 111768287 [WNT7]) activates the complex of LRP6/LRP5 + FZD7 group (FZD7, FZD1, FZD2, FZD3, FZD4, FZD5, FZD8, FZD6, FZD9, FZD10).
  FZD7 group activates DVL2/DVL1/DVL3.
  DVL2/DVL1/DVL3 binds FRAT1/FRAT2.
  DVL2/DVL1/DVL3 inhibits GSK3B.
  Superoxide inhibits KEAP1.
  KEAP1 inhibits NFE2L2.
  Acrolein inhibits KEAP1.
  Hydroperoxyl radical inhibits KEAP1.
  4-Hydroxynonenal inhibits KEAP1.
  The complex of AXIN1/AXIN2 + APC/APC2 + GSK3B inhibits the complex of CSNK1A1 + CTNNB1 by phosphorylation.
  Hydrogen peroxide inhibits KEAP1.
  Nitric oxide inhibits KEAP1.
  CTNNB1 activates TCF7 group (TCF7, TCF7L1, TCF7L2, LEF1).
  TCF7 group induces expression of MYC and CCND1.
  Hydroxyl radical inhibits KEAP1.
  NFE2L2 induces expression of HMOX1, NQO1, GSTT4 group (GSTT4, GSTA1, GSTA3, GSTA4, MGST3, GSTM3, MGST1, GSTO2, GSTO1, MGST2, GSTP1, 100050322 [GST], 100053468 [GST], 100056462 [GST], 100056506 [GST], 100058290 [GST], 100058329 [GST], 100061761 [GST], 100064796 [GST], 100069298 [GST], 100069318 [GST], 100146315 [GST], 100146804 [GST], 100271875 [GST], 100629609 [GST], 100053249 [GSTP]) and TXNRD2/TXNRD3/TXNRD1.
  HGF activates MET.
  MET activates GRB2 and GAB1.
  GAB1 activates PIK3CD group.
  AKT3/AKT1/AKT2 inhibits BAD by phosphorylation.
  The complex of ARID1B/ARID1A + ACTB/ACTG1 + PHF10/DPF3/DPF1 + ACTL6A/ACTL6B + SMARCD2/SMARCD1/SMARCD3 + SMARCE1 binds the complex of SMARCB1 + SMARCC2/SMARCC1 + SMARCA4/SMARCA2.
  The complex of SMARCB1 + SMARCC2/SMARCC1 + SMARCA4/SMARCA2 binds the complex of ARID2 + PBRM1 + SMARCE1 + BRD7 + ACTB/ACTG1 + ACTL6A/ACTL6B + SMARCD2/SMARCD1/SMARCD3 + PHF10/DPF3/DPF1.

## Genes
  SMAD2 (100033843): mothers against decapentaplegic homolog 2 isoform X1 [K04500]
  SMAD3 (100033845): mothers against decapentaplegic homolog 3 isoform X1 [K23605]
  SMAD4 (100033846): mothers against decapentaplegic homolog 4 [K04501]
  TGFBR2 (100033860): TGF-beta receptor type-2 [K04388; EC 2.7.11.30]
  ACTB (100033878): actin, cytoplasmic 1 [K05692]
  TGFB1 (100033900): transforming growth factor beta-1 precursor [K13375]
  TGFBR1 (100034117): TGF-beta receptor type-1 isoform X1 [K04674; EC 2.7.11.30]
  IGF2 (100034182): insulin-like growth factor II precursor [K13769]
  HGF (100049848): hepatocyte growth factor isoform X1 [K05460]
  WNT3 (100049880): proto-oncogene Wnt-3 [K00312]
  PHF10 (100049916): PHD finger protein 10 isoform X1 [K22197]
  ACTG1 (100050139): actin, cytoplasmic 2 [K05692]
  PIK3R1 (100050227): phosphatidylinositol 3-kinase regulatory subunit alpha isoform X3 [K02649]
  100050322: glutathione S-transferase theta-1 isoform X1 [K00799; EC 2.5.1.18]
  TGFB2 (100050377): transforming growth factor beta-2 isoform X2 [K13376]
  GSTT4 (100050390): glutathione S-transferase theta-4 isoform X1 [K00799; EC 2.5.1.18]
  FZD4 (100050465): frizzled-4 [K02354]
  FZD2 (100050809): frizzled-2 [K02235]
  CDK4 (100051005): cyclin-dependent kinase 4 isoform X2 [K02089; EC 2.7.11.22]
  RAF1 (100051110): RAF proto-oncogene serine/threonine-protein kinase isoform X1 [K04366; EC 2.7.11.1]
  DDB2 (100051180): DNA damage-binding protein 2 isoform X1 [K10140]
  MTOR (100051341): serine/threonine-protein kinase mTOR isoform X3 [K07203; EC 2.7.11.1]
  ELK1 (100051388): ETS domain-containing protein Elk-1 [K04375]
  PIK3CD (100051623): phosphatidylinositol 4,5-bisphosphate 3-kinase catalytic subunit delta isoform isoform X1 [K00922; EC 2.7.1.153]
  WNT10B (100051649): protein Wnt-10b [K01357]
  PBRM1 (100051687): protein polybromo-1 isoform X1 [K11757]
  PIK3CB (100051753): phosphatidylinositol 4,5-bisphosphate 3-kinase catalytic subunit beta isoform [K00922; EC 2.7.1.153]
  TGFB3 (100051765): transforming growth factor beta-3 [K13377]
  100051785: LOW QUALITY PROTEIN: GTPase KRas-like [K07827]
  GRB2 (100051866): growth factor receptor-bound protein 2 [K04364]
  TXNRD2 (100051917): thioredoxin reductase 2, mitochondrial isoform X1 [K22182; EC 1.8.1.9]
  PIK3R3 (100052122): phosphatidylinositol 3-kinase regulatory subunit gamma isoform X1 [K02649]
  E2F3 (100052248): transcription factor E2F3 isoform X1 [K06620]
  RPS6KB2 (100053005): ribosomal protein S6 kinase beta-2 [K04688; EC 2.7.11.1]
  WNT7B (100053027): protein Wnt-7b isoform X1 [K00572]
  100053249: glutathione S-transferase P [K23790; EC 2.5.1.18]
  100053468: glutathione S-transferase theta-3-like [K00799; EC 2.5.1.18]
  BCL2L1 (100053597): bcl-2-like protein 1 isoform X1 [K04570]
  SOS1 (100053889): son of sevenless homolog 1 isoform X1 [K03099]
  SMARCD2 (100053934): SWI/SNF-related matrix-associated actin-dependent regulator of chromatin subfamily D member 2 isoform X1 [K11650]
  SMARCE1 (100054136): SWI/SNF-related matrix-associated actin-dependent regulator of chromatin subfamily E member 1 isoform X2 [K11651]
  BAX (100054674): apoptosis regulator BAX isoform X1 [K02159]
  FZD3 (100054732): frizzled-3 [K02329]
  SMARCA4 (100054949): transcription activator BRG1 isoform X2 [K11647; EC 5.6.2.-]
  AKT3 (100054961): RAC-gamma serine/threonine-protein kinase isoform X1 [K04456; EC 2.7.11.1]
  GADD45G (100054996): growth arrest and DNA damage-inducible protein GADD45 gamma [K04402]
  KEAP1 (100055128): kelch-like ECH-associated protein 1 [K10456]
  CTNNB1 (100055241): catenin beta-1 [K02105]
  DPF3 (100055250): zinc finger protein DPF3 isoform X1 [K22198]
  ARID2 (100055426): AT-rich interactive domain-containing protein 2 isoform X1 [K11765]
  BAD (100055447): bcl2-associated agonist of cell death [K02158]
  WNT7A (100055450): protein Wnt-7a [K00572]
  HRAS (100055481): GTPase HRas isoform X1 [K02833]
  PLCG2 (100055670): 1-phosphatidylinositol 4,5-bisphosphate phosphodiesterase gamma-2 isoform X2 [K05859; EC 3.1.4.11]
  IGF1R (100055698): insulin-like growth factor 1 receptor [K05087; EC 2.7.10.1]
  SHC4 (100055699): SHC-transforming protein 4 [K17449]
  MET (100056013): hepatocyte growth factor receptor precursor [K05099; EC 2.7.10.1]
  WNT5B (100056017): protein Wnt-5b [K00444]
  WNT2 (100056092): protein Wnt-2 precursor [K00182]
  GSTA1 (100056332): glutathione S-transferase alpha 1 [K00799; EC 2.5.1.18]
  FZD6 (100056351): frizzled-6 [K02376]
  GSTA3 (100056418): glutathione S-transferase A3 [K00799; EC 2.5.1.18]
  100056462: glutathione S-transferase A1 isoform X2 [K00799; EC 2.5.1.18]
  100056506: glutathione S-transferase A2 [K00799; EC 2.5.1.18]
  SMARCB1 (100056521): SWI/SNF-related matrix-associated actin-dependent regulator of chromatin subfamily B member 1 isoform X1 [K11648]
  GSTA4 (100056597): glutathione S-transferase A4 isoform X1 [K00799; EC 2.5.1.18]
  RB1 (100057080): retinoblastoma-associated protein isoform X1 [K06618]
  RPS6KB1 (100057481): ribosomal protein S6 kinase beta-1 isoform X1 [K04688; EC 2.7.11.1]
  MAPK1 (100057701): mitogen-activated protein kinase 1 isoform X2 [K04371; EC 2.7.11.24]
  E2F2 (100057866): transcription factor E2F2 isoform X2 [K09389]
  PIK3CA (100058141): phosphatidylinositol 4,5-bisphosphate 3-kinase catalytic subunit alpha isoform isoform X1 [K00922; EC 2.7.1.153]
  SMARCA2 (100058279): LOW QUALITY PROTEIN: probable global transcription activator SNF2L2 [K11647; EC 5.6.2.-]
  100058290: glutathione S-transferase Mu 1 [K00799; EC 2.5.1.18]
  100058329: glutathione S-transferase Mu 1 isoform X3 [K00799; EC 2.5.1.18]
  MGST3 (100058514): microsomal glutathione S-transferase 3 [K00799; EC 2.5.1.18]
  WNT6 (100058824): protein Wnt-6 isoform X1 [K00445]
  WNT1 (100058859): proto-oncogene Wnt-1 [K03209]
  BRD7 (100059012): bromodomain-containing protein 7 isoform X1 [K11723]
  TCF7L2 (100059146): transcription factor 7-like 2 isoform X1 [K04491]
  WNT5A (100059157): protein Wnt-5a isoform X1 [K00444]
  SMARCC2 (100059404): SWI/SNF complex subunit SMARCC2 isoform X1 [K11649]
  NRAS (100059469): GTPase NRas [K07828]
  GSTP1 (100059533): glutathione S-transferase P [K23790; EC 2.5.1.18]
  GADD45B (100059768): growth arrest and DNA damage-inducible protein GADD45 beta [K04402]
  SMARCD1 (100059851): SWI/SNF-related matrix-associated actin-dependent regulator of chromatin subfamily D member 1 isoform X1 [K11650]
  TGFA (100060423): protransforming growth factor alpha isoform X1 [K08774]
  TXNRD3 (100060514): thioredoxin reductase 3 isoform X1 [K22182; EC 1.8.1.9]
  CSNK1A1 (100060556): casein kinase I isoform X2 [K08957; EC 2.7.11.1]
  ARID1B (100061001): AT-rich interactive domain-containing protein 1B isoform X1 [K11653]
  GSK3B (100061033): glycogen synthase kinase-3 beta isoform X6 [K03083; EC 2.7.11.26]
  WNT9A (100061110): protein Wnt-9a isoform X1 [K01064]
  AKT1 (100061130): RAC-alpha serine/threonine-protein kinase isoform X1 [K04456; EC 2.7.11.1]
  WNT3A (100061145): protein Wnt-3a [K00312]
  ARAF (100061212): serine/threonine-protein kinase A-Raf isoform X2 [K08845; EC 2.7.11.1]
  DVL2 (100061612): segment polarity protein dishevelled homolog DVL-2 isoform X1 [K02353]
  CDK6 (100061625): cyclin-dependent kinase 6 isoform X1 [K02091; EC 2.7.11.22]
  FZD9 (100061635): frizzled-9 [K02842]
  BAK1 (100061755): bcl-2 homologous antagonist/killer [K14021]
  100061761: LOW QUALITY PROTEIN: glutathione S-transferase Mu 4 [K00799; EC 2.5.1.18]
  GSTM3 (100061826): glutathione S-transferase Mu 3 [K00799; EC 2.5.1.18]
  SHC3 (100061926): SHC-transforming protein 3 [K17448]
  TP53 (100062044): cellular tumor antigen p53 [K04451]
  PTEN (100062388): phosphatidylinositol 3,4,5-trisphosphate 3-phosphatase and dual-specificity protein phosphatase PTEN [K01110; EC 3.1.3.16, 3.1.3.48, 3.1.3.67]
  PRKCG (100062549): protein kinase C gamma type [K19663; EC 2.7.11.13]
  FZD10 (100062909): frizzled-10 [K02842]
  GAB1 (100062924): GRB2-associated-binding protein 1 isoform X2 [K09593]
  SHC1 (100063053): SHC-transforming protein 1 isoform X2 [K06279]
  MAP2K2 (100063190): dual specificity mitogen-activated protein kinase kinase 2 [K04369; EC 2.7.12.2]
  PRKCA (100063318): protein kinase C alpha type isoform X1 [K02677; EC 2.7.11.13]
  LRP6 (100063409): low-density lipoprotein receptor-related protein 6 isoform X1 [K03068]
  WNT9B (100063730): protein Wnt-9b [K01064]
  WNT2B (100063931): protein Wnt-2b [K00182]
  DPF1 (100064014): zinc finger protein neuro-d4 isoform X1 [K22198]
  CDKN1A (100064022): cyclin-dependent kinase inhibitor 1 [K06625]
  MGST1 (100064102): microsomal glutathione S-transferase 1 [K00799; EC 2.5.1.18]
  WNT11 (100064184): protein Wnt-11 [K01384]
  SMARCD3 (100064261): SWI/SNF-related matrix-associated actin-dependent regulator of chromatin subfamily D member 3 isoform X1 [K11650]
  APC (100064431): adenomatous polyposis coli protein [K02085]
  KRAS (100064473): GTPase KRas isoform X1 [K07827]
  SMARCC1 (100064492): SWI/SNF complex subunit SMARCC1 isoform X1 [K11649]
  AKT2 (100064671): RAC-beta serine/threonine-protein kinase [K04456; EC 2.7.11.1]
  100064796: glutathione S-transferase A1-like isoform X1 [K00799; EC 2.5.1.18]
  AXIN1 (100065116): axin-1 isoform X1 [K02157]
  POLK (100065534): DNA polymerase kappa [K03511; EC 2.7.7.7]
  BRAF (100065760): serine/threonine-protein kinase B-raf isoform X2 [K04365; EC 2.7.11.1]
  ACTL6A (100065792): actin-like protein 6A isoform X2 [K11340]
  MAP2K1 (100065996): dual specificity mitogen-activated protein kinase kinase 1 isoform X2 [K04368; EC 2.7.12.2]
  MAPK3 (100066173): mitogen-activated protein kinase 3 [K04371; EC 2.7.11.24]
  SOS2 (100066282): son of sevenless homolog 2 isoform X1 [K03099]
  NFE2L2 (100066816): nuclear factor erythroid 2-related factor 2 isoform X2 [K05638]
  NQO1 (100067237): NAD(P)H dehydrogenase [quinone] 1 [K00355; EC 1.6.5.2]
  TCF7L1 (100067427): transcription factor 7-like 1 [K04490]
  EGFR (100067755): epidermal growth factor receptor isoform X1 [K04361; EC 2.7.10.1]
  TXNRD1 (100067923): thioredoxin reductase 1, cytoplasmic [K22182; EC 1.8.1.9]
  MYC (100068097): myc proto-oncogene protein [K04377]
  ACTL6B (100069035): actin-like protein 6B isoform X1 [K11652]
  HMOX1 (100069058): heme oxygenase 1 [K00510; EC 1.14.14.18]
  E2F1 (100069192): transcription factor E2F1 [K17454]
  PRKCB (100069215): protein kinase C beta type isoform X1 [K19662; EC 2.7.11.13]
  100069298: LOW QUALITY PROTEIN: glutathione S-transferase A1 [K00799; EC 2.5.1.18]
  100069318: glutathione S-transferase A4-like [K00799; EC 2.5.1.18]
  GSTO2 (100069628): glutathione S-transferase omega-2 [K00799; EC 2.5.1.18]
  GSTO1 (100069640): glutathione S-transferase omega-1 [K00799; EC 2.5.1.18]
  WNT8B (100070360): protein Wnt-8b [K00714]
  PLCG1 (100070545): 1-phosphatidylinositol 4,5-bisphosphate phosphodiesterase gamma-1 isoform X3 [K01116; EC 3.1.4.11]
  ARID1A (100071048): AT-rich interactive domain-containing protein 1A isoform X1 [K11653]
  WNT16 (100071393): protein Wnt-16 [K01558]
  WNT4 (100071678): protein Wnt-4 isoform X1 [K00408]
  WNT8A (100072609): protein Wnt-8a isoform X3 [K00714]
  TCF7 (100072786): transcription factor 7 isoform X1 [K02620]
  LEF1 (100072938): lymphoid enhancer-binding factor 1 isoform X6 [K04492]
  SHC2 (100146209): SHC-transforming protein 2 [K17447]
  FZD5 (100146215): frizzled-5 [K02375]
  100146270: cyclin-dependent kinase inhibitor 2A [K06621]
  100146315: glutathione S-transferase A1 isoform X1 [K00799; EC 2.5.1.18]
  PIK3R2 (100146348): phosphatidylinositol 3-kinase regulatory subunit beta [K02649]
  100146804: glutathione S-transferase A1-like [K00799; EC 2.5.1.18]
  APC2 (100147102): adenomatous polyposis coli protein 2 isoform X1 [K02085]
  DVL1 (100147200): segment polarity protein dishevelled homolog DVL-1 isoform X1 [K02353]
  LRP5 (100147353): low-density lipoprotein receptor-related protein 5 isoform X1 [K03068]
  DVL3 (100147654): segment polarity protein dishevelled homolog DVL-3 isoform X1 [K02353]
  100271875: glutathione S-transferase A1 isoform X1 [K00799; EC 2.5.1.18]
  100629609: microsomal glutathione S-transferase 2-like [K00799; EC 2.5.1.18]
  AXIN2 (100630049): axin-2 [K04385]
  GADD45A (100630299): growth arrest and DNA damage-inducible protein GADD45 alpha [K04402]
  MGST2 (100630562): microsomal glutathione S-transferase 2 [K00799; EC 2.5.1.18]
  TERT (100630695): telomerase reverse transcriptase isoform X1 [K11126; EC 2.7.7.49]
  FZD7 (102147960): frizzled-7 [K02432]
  CCND1 (102149114): G1/S-specific cyclin-D1 [K04503]
  FZD1 (106783041): frizzled-1 [K02432]
  111768287: wingless-type MMTV integration site family, member 7 [K00572]
  FZD8 (111771171): LOW QUALITY PROTEIN: frizzled-8 [K02375]
  111771316: transforming growth factor beta-2-like isoform X1 [K13376]
  FRAT2 (111773573): GSK-3-binding protein FRAT2 [K03096]
  FRAT1 (111773577): proto-oncogene FRAT1 [K03069]
  WNT10A (111773843): protein Wnt-10a [K01357]

## Compounds on the reference map, across all species
Hydrogen peroxide; DNA; Calcium cation; Diacylglycerol; Nitric oxide; Superoxide; D-myo-Inositol 1,4,5-trisphosphate; Acrolein; Phosphatidylinositol-3,4,5-trisphosphate; Vinyl chloride; Aflatoxin B1; Hydroxyl radical; Hydroperoxyl radical; 4-Hydroxynonenal

Name of this pathway: Hepatocellular carcinoma - Equus caballus (horse)
KEGG pathway ecb05225
Class: Human Diseases > Cancer: specific types

Hepatocellular carcinoma (HCC) is a major type of primary liver cancer and one of the rare human neoplasms etiologically linked to viral factors. It has been shown that, after HBV/HCV infection and alcohol or aflatoxin B1 exposure, genetic and epigenetic changes occur. The recurrent mutated genes were found to be highly enriched in multiple key driver signaling processes, including telomere maintenance, TP53, cell cycle regulation, the Wnt/beta-catenin pathway (CTNNB1 and AXIN1), the phosphatidylinositol-3 kinase (PI3K)/AKT/mammalian target of rapamycin (mTOR) pathway. Recent studies using whole-exome sequencing have revealed recurrent mutations in new driver genes involved in the chromatin remodelling (ARID1A and ARID2) and the oxidative stress (NFE2L2) pathways.

## Diseases
  Hepatocellular carcinoma (H00048)

## Related pathways
  MAPK signaling pathway; Calcium signaling pathway; Cell cycle; p53 signaling pathway; PI3K-Akt signaling pathway; Wnt signaling pathway; TGF-beta signaling pathway; Non-alcoholic fatty liver disease; Alcoholic liver disease; Hepatitis C; Hepatitis B

## References
  Whittaker S et al. The role of signaling pathways in the development and treatment of hepatocellular carcinoma. Oncogene 29:4989-5005 (2010) doi:10.1038/onc.2010.236
  Zucman-Rossi J et al. Genetic Landscape and Biomarkers of Hepatocellular Carcinoma. Gastroenterology 149:1226-1239.e4 (2015) doi:10.1053/j.gastro.2015.05.061
  Villanueva A et al. Genomics and signaling pathways in hepatocellular carcinoma. Semin Liver Dis 27:55-76 (2007) doi:10.1055/s-2006-960171
  Breuhahn K et al. Dysregulation of growth factor signaling in human hepatocellular carcinoma. Oncogene 25:3787-800 (2006) doi:10.1038/sj.onc.1209556
  Minguez B et al. Pathogenesis of hepatocellular carcinoma and molecular therapies. Curr Opin Gastroenterol 25:186-94 (2009) doi:10.1097/MOG.0b013e32832962a1
  Kudo M. Signaling pathway and molecular-targeted therapy for hepatocellular carcinoma. Dig Dis 29:289-302 (2011) doi:10.1159/000327562
  Nault JC and Zucman-Rossi J. Genetics of hepatocellular carcinoma: the next generation. J Hepatol 60:224-6 (2014) doi:10.1016/j.jhep.2013.08.019
  Rocken C and Carl-McGrath S. Pathology and pathogenesis of hepatocellular carcinoma. Dig Dis 19:269-78 (2001) doi:10.1159/000050693
  Cornella H et al. Molecular pathogenesis of hepatocellular carcinoma. Alcohol Clin Exp Res 35:821-5 (2011) doi:10.1111/j.1530-0277.2010.01406.x
  Niu ZS et al. Genetic alterations in hepatocellular carcinoma: An update. World J Gastroenterol 22:9069-9095 (2016) doi:10.3748/wjg.v22.i41.9069
  Tannapfel A and Wittekind C. Genes involved in hepatocellular carcinoma: deregulation in cell cycling and apoptosis. Virchows Arch 440:345-52 (2002) doi:10.1007/s00428-002-0617-x
  Shiraha H et al. Human hepatocyte carcinogenesis (review). Int J Oncol 42:1133-8 (2013) doi:10.3892/ijo.2013.1829
  Nault JC et al. High frequency of telomerase reverse-transcriptase promoter somatic mutations in hepatocellular carcinoma and preneoplastic lesions. Nat Commun 4:2218 (2013) doi:10.1038/ncomms3218
  Guichard C et al. Integrated analysis of somatic mutations and focal copy-number changes identifies key genes and pathways in hepatocellular carcinoma. Nat Genet 44:694-8 (2012) doi:10.1038/ng.2256
  Praslicka BJ et al. The complex role of NRF2 in cancer: a genomic view Curr Opin Toxicol 1:37-45 (2016) doi:10.1016/j.cotox.2016.09.003
  Kansanen E et al. The Keap1-Nrf2 pathway: Mechanisms of activation and dysregulation in cancer. Redox Biol 1:45-9 (2013) doi:10.1016/j.redox.2012.10.001
  Taguchi K et al. Molecular mechanisms of the Keap1-Nrf2 pathway in stress response and cancer evolution. Genes Cells 16:123-40 (2011) doi:10.1111/j.1365-2443.2010.01473.x
  Klaunig JE et al. Oxidative stress and oxidative damage in carcinogenesis. Toxicol Pathol 38:96-109 (2010) doi:10.1177/0192623309356453
  Krupp G et al. Telomerase, immortality and cancer. Biotechnol Annu Rev 6:103-40 (2000) doi:10.1016/S1387-2656(00)06020-8
  Jafri MA et al. Roles of telomeres and telomerase in cancer, and advances in telomerase-targeted therapies. Genome Med 8:69 (2016) doi:10.1186/s13073-016-0324-x
  Shay JW. Role of Telomeres and Telomerase in Aging and Cancer. Cancer Discov 6:584-93 (2016) doi:10.1158/2159-8290.CD-16-0062
  Granito A et al. c-MET receptor tyrosine kinase as a molecular target in advanced hepatocellular carcinoma. J Hepatocell Carcinoma 2:29-38 (2015) doi:10.2147/JHC.S77038
  Vita M and Henriksson M. The Myc oncoprotein as a therapeutic target for human cancer. Semin Cancer Biol 16:318-30 (2006) doi:10.1016/j.semcancer.2006.07.015
  Qu A et al. Role of Myc in hepatocellular proliferation and hepatocarcinogenesis. J Hepatol 60:331-8 (2014) doi:10.1016/j.jhep.2013.09.024
